Chloroalkane and chloroalkene degradation - Shewanella piezotolerans
KEGG pathway swp00625
Organism: Shewanella piezotolerans (Prokaryotes > Bacteria > other Gammaproteobacteria > Shewanella)
Derived from the reference map by orthology, which does not show that the pathway is active here.
Class: Metabolism > Xenobiotics biodegradation and metabolism

Reactions
- trans-3-Chloro-2-propene-1-ol => trans-3-Chloroallyl aldehyde. trans-3-Chloro-2-propene-1-ol + NAD+ <=> trans-3-Chloroallyl aldehyde + NADH + H+ (R05233, EC 1.1.1.1). Catalysed by S-(hydroxymethyl)glutathione dehydrogenase / alcohol dehydrogenase: swp_2093; acetaldehyde dehydrogenase / alcohol dehydrogenase: swp_2623; alcohol dehydrogenase: swp_1311.
- cis-3-Chloro-2-propene-1-ol => cis-3-Chloroallyl aldehyde. cis-3-Chloro-2-propene-1-ol + NAD+ <=> cis-3-Chloroallyl aldehyde + NADH + H+ (R05234, EC 1.1.1.1). Catalysed by S-(hydroxymethyl)glutathione dehydrogenase / alcohol dehydrogenase: swp_2093; acetaldehyde dehydrogenase / alcohol dehydrogenase: swp_2623; alcohol dehydrogenase: swp_1311.
